A KEGG organism pathway
Organism: Kazachstania africana (Eukaryotes > Fungi > Ascomycetes > Saccharomycetes)
The steps and any description are KEGG's general ones. This genome's genes are matched to them by orthology.

[Interactions and regulation (reference wiring, genes placed by orthology)]
* KAFR0A01760 activates KAFR0B06320.
* KAFR0G02420 indirectly activates KAFR0L00990 group (KAFR0L00990, KAFR0C03910, KAFR0G03070, KAFR0A04480, KAFR0D03700, KAFR0C01040, KAFR0C04660).
* KAFR0G01080 indirectly activates KAFR0B02980 and KAFR0C02840/KAFR0F03900.

[Genes]
* KAFR0A02920 (KAFR_0A02920): hypothetical protein [K07374]
* KAFR0L02020 (KAFR_0L02020): hypothetical protein [K07374]
* KAFR0C03570 (KAFR_0C03570): hypothetical protein [K07375]
* KAFR0E03280 (KAFR_0E03280): hypothetical protein [K10418]
* KAFR0A03120 (KAFR_0A03120): hypothetical protein [K04513]
* KAFR0B00480 (KAFR_0B00480): hypothetical protein [K04513]
* KAFR0A01760 (KAFR_0A01760): hypothetical protein [K04409; EC 2.7.11.1]
* KAFR0B06320 (KAFR_0B06320): hypothetical protein [K04393]
* KAFR0G02420 (KAFR_0G02420): hypothetical protein [K23612]
* KAFR0E01750 (KAFR_0E01750): hypothetical protein [K10352]
* KAFR0J01900 (KAFR_0J01900): hypothetical protein [K07941]
* KAFR0C01040 (KAFR_0C01040): hypothetical protein [K17260]
* KAFR0D03700 (KAFR_0D03700): hypothetical protein [K18584]
* KAFR0A04480 (KAFR_0A04480): hypothetical protein [K05757]
* KAFR0C04660 (KAFR_0C04660): hypothetical protein [K05758]
* KAFR0G03070 (KAFR_0G03070): hypothetical protein [K05756]
* KAFR0C03910 (KAFR_0C03910): hypothetical protein [K05755]
* KAFR0L00990 (KAFR_0L00990): hypothetical protein [K05754]
* KAFR0G01080 (KAFR_0G01080): hypothetical protein [K02677; EC 2.7.11.13]
* KAFR0B02980 (KAFR_0B02980): hypothetical protein [K04441; EC 2.7.11.24]
* KAFR0C02840 (KAFR_0C02840): hypothetical protein [K04371; EC 2.7.11.24]
* KAFR0F03900 (KAFR_0F03900): hypothetical protein [K04371; EC 2.7.11.24]
* KAFR0C01440 (KAFR_0C01440): hypothetical protein [K06276; EC 2.7.11.1]
* KAFR0K02490 (KAFR_0K02490): hypothetical protein [K06276; EC 2.7.11.1]
* KAFR0F03670 (KAFR_0F03670): hypothetical protein [K07836]

The pathway described above: IgSF CAM signaling - Kazachstania africana
KEGG pathway kaf04517
